Pathway: Phosphotransferase system (PTS) - Micropruina glycogenica
KEGG pathway mgg02060
Organism: Micropruina glycogenica (Prokaryotes > Bacteria > Actinomycetota > Micropruina)
Projected from a reference pathway through KEGG orthologs, so not all of it need apply to this organism.
Class: Environmental Information Processing > Membrane transport

[Interactions and regulation (reference wiring, genes placed by orthology)]
  ptsI activates ptsH by phosphorylation.
  ptsH activates MPLG2_3036 [crr], MPLG2_3035 [nagE], ptsG, mtlA and the complex of srlE + MPLG2_3769 [srlB] + srlA by phosphorylation.
  MPLG2_3036 [crr] is linked to D-Glucose 6-phosphate (relation type not given).
  MPLG2_3035 [nagE] is linked to N-Acetyl-D-glucosamine 6-phosphate (relation type not given).
  MPLG2_3036 [crr] is linked to Maltose 6'-phosphate/D-Glucose 6-phosphate (relation type not given).
  ptsG is linked to Arbutin 6-phosphate/Salicin 6-phosphate (relation type not given).
  MPLG2_3036 [crr] is linked to Arbutin 6-phosphate/Salicin 6-phosphate/6-Phospho-beta-D-glucosyl-(1,4)-D-glucose (relation type not given).
  MPLG2_3036 [crr] is linked to N-Acetylmuramic acid 6-phosphate (relation type not given).
  MPLG2_3036 [crr] is linked to alpha,alpha'-Trehalose 6-phosphate (relation type not given).
  The complex of srlE + MPLG2_3769 [srlB] + srlA is linked to Sorbitol 6-phosphate (relation type not given).
  mtlA is linked to D-Mannitol 1-phosphate (relation type not given).
  ptsH activates MPLG2_3761 [fruA] by phosphorylation.
  D-Glucose is linked to MPLG2_3036 [crr] (relation type not given).
  MPLG2_3760 [fruK] is linked to beta-D-Fructose 1,6-bisphosphate (relation type not given).
  N-Acetyl-D-glucosamine is linked to MPLG2_3035 [nagE] (relation type not given).
  Maltose/D-Glucose is linked to MPLG2_3036 [crr] (relation type not given).
  Arbutin/Salicin is linked to ptsG (relation type not given).
  Arbutin/Salicin/Cellobiose is linked to MPLG2_3036 [crr] (relation type not given).
  alpha,alpha-Trehalose is linked to MPLG2_3036 [crr] (relation type not given).
  N-Acetylmuramate is linked to MPLG2_3036 [crr] (relation type not given).
  D-Sorbitol is linked to the complex of srlE + MPLG2_3769 [srlB] + srlA (relation type not given).
  Mannitol is linked to mtlA (relation type not given).

[Genes]
  ptsI (MPLG2_0574): Phosphoenolpyruvate-protein phosphotransferase [K08483; EC 2.7.3.9]
  ptsH (MPLG2_0573): Phosphocarrier protein HPr [K02784]
  MPLG2_3036: PTS system glucose-like transporter subunit IIB (fragment) [K02777; EC 2.7.1.-]
  MPLG2_3035: membrane protein of unknown function [K02804; EC 2.7.1.193]
  ptsG (MPLG2_0661): PTS system glucose-specific EIIBCA component [K02757; EC 2.7.1.-]
  mtlA (MPLG2_2331): fused mannitol-specific PTS enzymes: IIA components; IIB components; IIC components [K02800; EC 2.7.1.197]
  MPLG2_3769: PTS system glucitol/sorbitol-specific IIA component [K02781; EC 2.7.1.198]
  srlE (MPLG2_3768): glucitol/sorbitol-specific enzyme IIB component of PTS [K02782; EC 2.7.1.198]
  srlA (MPLG2_3767): glucitol/sorbitol-specific enzyme IIC component of PTS [K02783]
  MPLG2_3761: Sugar specific PTS system, fructose/mannitol-specific transport protein [K02770; EC 2.7.1.202]
  MPLG2_3760: 1-phosphofructokinase [K00882; EC 2.7.1.56]
